EMBL GEMs Halomonas salina B6: Arginine and proline metabolism
Organism: Halomonas salina B6
35 reactions and 38 genes.
The model file names no subsystems; reactions are grouped by the subsystem or pathway that their identifiers have in BiGG, VMH, KEGG or MetaCyc, so a group may be only a fragment of its pathway.

1. Acetylornithine deacetylase, EC 3.5.1.16
   N2-Acetyl-L-ornithine + H2O -> Acetate + Ornithine  (cytosol)
   Genes: WP_040185703.1

2. Ornithine carbamoyltransferase, EC 2.1.3.3
   Carbamoyl phosphate + Ornithine <-> L-Citrulline + H+ + Phosphate  (cytosol)
   Genes: WP_040184372.1 or WP_040187171.1

3. Argininosuccinate synthase, EC 6.3.4.5
   L-Aspartate + ATP + L-Citrulline -> AMP + N(omega)-(L-Arginino)succinate + H+ + Diphosphate  (cytosol)
   Genes: WP_040187168.1

4. Argininosuccinate lyase, EC 4.3.2.1
   N(omega)-(L-Arginino)succinate <-> L-Arginine + Fumarate  (cytosol)
   Genes: WP_040183827.1

5. Arginine decarboxylase, EC 4.1.1.19
   L-Arginine + H+ -> Agmatine + CO2  (cytosol)
   Genes: WP_040183957.1 or WP_040184584.1

6. L Arginine pyruvate transaminase, EC 2.6.1.84
   L-Arginine + Pyruvate <-> L-Alanine + 2-Oxoarginine  (cytosol)
   Genes: WP_040183387.1

7. Oxoarginine decarboxylase, EC 4.1.1.75
   H+ + 2-Oxoarginine -> CO2 + 4-Guanidinobutanal  (cytosol)
   Genes: WP_040183384.1

8. 4 Guanidinobutanoate, EC 1.2.1.54
   H2O + NAD+ + 4-Guanidinobutanal -> 2 H+ + NADH + 4 Guanidinobutanoate  (cytosol)
   Genes: WP_040187619.1

9. 4-Guanidinobutanoate amidinohydrolase, EC 3.5.3.7
   H2O + 4 Guanidinobutanoate -> 4-Aminobutanoate + Urea  (cytosol)

10. 4-aminobutyrate transaminase, EC 2.6.1.19
   4-Aminobutanoate + 2-Oxoglutarate -> L-Glutamate + Succinic semialdehyde  (cytosol)
   Genes: WP_040185952.1 or WP_052448748.1

11. N-acetylglutamate synthase, EC 2.3.1.1
   Acetyl-CoA + L-Glutamate -> N-Acetyl-L-glutamate + CoA + H+  (cytosol)
   Genes: WP_040185221.1 or WP_040187533.1 or WP_040187872.1

12. Acetylglutamate kinase, EC 2.7.2.8
   N-Acetyl-L-glutamate + ATP -> N-Acetyl-L-glutamyl 5-phosphate + ADP  (cytosol)
   Genes: WP_040184976.1

13. N-acetyl-g-glutamyl-phosphate reductase, EC 1.2.1.38
   N-Acetyl-L-glutamate 5-semialdehyde + NADP+ + Phosphate <-> N-Acetyl-L-glutamyl 5-phosphate + H+ + NADPH  (cytosol)
   Genes: WP_040183609.1

14. Acetylornithine transaminase, EC 2.6.1.11
   N2-Acetyl-L-ornithine + 2-Oxoglutarate <-> N-Acetyl-L-glutamate 5-semialdehyde + L-Glutamate  (cytosol)
   Genes: WP_040184205.1 or WP_052448748.1

15. N-acetylornithine deacetylase
   N-Acetyl-L-glutamate 5-semialdehyde + H2O -> Acetate + L-Glutamate 5-semialdehyde  (cytosol)
   Genes: WP_040185703.1

16. L-glutamate 5-semialdehyde dehydratase (spontaneous)
   L-Glutamate 5-semialdehyde -> 1-Pyrroline-5-carboxylate + H+ + H2O  (cytosol)
   Genes: none (spontaneous)

17. 1-pyrroline-5-carboxylate dehydrogenase, EC 1.5.1.12
   1-Pyrroline-5-carboxylate + 2 H2O + NAD+ -> L-Glutamate + H+ + NADH  (cytosol)
   Genes: WP_040183540.1 or WP_040187684.1

18. Glutamate 5-kinase, EC 2.7.2.11
   ATP + L-Glutamate -> ADP + L-Glutamate 5-phosphate  (cytosol)
   Genes: WP_040183060.1

19. Glutamate-5-semialdehyde dehydrogenase, EC 1.2.1.41
   L-Glutamate 5-phosphate + H+ + NADPH -> L-Glutamate 5-semialdehyde + NADP+ + Phosphate  (cytosol)
   Genes: WP_040186225.1

20. Pyrroline-5-carboxylate reductase, EC 1.5.1.2
   1-Pyrroline-5-carboxylate + 2 H+ + NADPH -> NADP+ + L-Proline  (cytosol)
   Genes: WP_040183932.1

21. Proline dehydrogenase, EC 1.5.99.8
   FAD + L-Proline -> 1-Pyrroline-5-carboxylate + FADH2 + H+  (cytosol)
   Genes: WP_040183540.1 or WP_040187684.1

22. Succinate-semialdehyde dehydrogenase (NAD), EC 1.2.1.24
   H2O + NAD+ + Succinic semialdehyde -> 2 H+ + NADH + Succinate  (cytosol)
   Genes: WP_040186182.1 or WP_052448524.1

23. Succinate-semialdehyde dehydrogenase (NADP), EC 1.2.1.79
   H2O + NADP+ + Succinic semialdehyde -> 2 H+ + NADPH + Succinate  (cytosol)
   Genes: WP_040185953.1 or WP_040186182.1

24. Arginine succinyltransferase, EC 2.3.1.109
   L-Arginine + Succinyl-CoA -> CoA + H+ + N2-Succinyl-L-arginine  (cytosol)
   Genes: WP_040184206.1

25. Succinylarginine dihydrolase, EC 3.5.3.23
   2 H+ + 2 H2O + N2-Succinyl-L-arginine -> CO2 + 2 Ammonium + N2-Succinyl-L-ornithine  (cytosol)
   Genes: WP_040184205.1 or WP_040184214.1

26. Succinylornithine transaminase, EC 2.6.1.81
   2-Oxoglutarate + N2-Succinyl-L-ornithine -> L-Glutamate + N2-Succinyl-L-glutamate 5-semialdehyde  (cytosol)
   Genes: WP_040184205.1

27. Succinylglutamic semialdehyde dehydrogenase, EC 1.2.1.71
   H2O + NAD+ + N2-Succinyl-L-glutamate 5-semialdehyde -> 2 H+ + NADH + N2-Succinyl-L-glutamate  (cytosol)
   Genes: WP_040184212.1

28. Succinylglutamate desuccinylase, EC 3.5.1.96
   H2O + N2-Succinyl-L-glutamate -> L-Glutamate + Succinate  (cytosol)
   Genes: WP_040184429.1

29. Ornithine cyclodeaminase, EC 4.3.1.12
   Ornithine -> Ammonium + L-Proline  (cytosol)
   Genes: WP_040187219.1

30. Ornithine transaminase, EC 2.6.1.13
   2-Oxoglutarate + Ornithine -> L-Glutamate + L-Glutamate 5-semialdehyde  (cytosol)
   Genes: WP_052448748.1

31. Aminopeptidase (pro-gly)
   H2O + L-Prolinylglycine -> Glycine + L-Proline  (cytosol)
   Genes: WP_040183971.1 or WP_040184085.1 or WP_040187869.1

32. Arginine decarboxylase, EC 4.1.1.19
   L-Arginine + H+ -> Agmatine + CO2  (periplasm)
   Genes: WP_040183957.1

33. Carbamoyl-phosphate synthase (glutamine-hydrolysing), EC 6.3.5.5
   2 ATP + L-Glutamine + H2O + Bicarbonate -> 2 ADP + Carbamoyl phosphate + L-Glutamate + 2 H+ + Phosphate  (cytosol)
   Genes: WP_040183718.1 or WP_040183898.1 or WP_082042515.1 or (WP_040183898.1 and WP_082042515.1)

34. Putrescine Transaminase, EC 2.6.1.82
   2-Oxoglutarate + Putrescine -> 4-Aminobutanal + L-Glutamate  (cytosol)

35. Aminobutyraldehyde dehydrogenase, EC 1.2.1.3
   4-Aminobutanal + H2O + NAD+ -> 4-Aminobutanoate + 2 H+ + NADH  (cytosol)
   Genes: WP_040183391.1